Organism: Mesorhizobium erdmanii. Proteins placed by automatic annotation (unreviewed entries).

Sub-pathway: L-alanine and anthranilate from L-kynurenine
Step 1 of 1: kynureninase (EC 3.7.1.3). Genes: kynU (EB233_19440, A0A6M7UJG3)
  L-kynurenine + H2O = anthranilate + L-alanine + H(+) [RHEA:16813]
  3-hydroxy-L-kynurenine + H2O = 3-hydroxyanthranilate + L-alanine + H(+) [RHEA:25143]

Pathway: L-kynurenine degradation (amino-acid degradation) in Mesorhizobium erdmanii.
